L-lysine degradation via saccharopine pathway in Hyalangium minutum

Class: Amino-acid degradation. Proteins placed by automatic annotation (unreviewed entries).

Sub-pathway: glutaryl-CoA from L-lysine
Step 6 of 6: dihydrolipoyllysine-residue succinyltransferase (EC 2.3.1.61). Genes: DB31_2088 (A0A085W9D1)
  N(6)-[(R)-dihydrolipoyl]-L-lysyl-[protein] + succinyl-CoA = N(6)-[(R)-S(8)-succinyldihydrolipoyl]-L-lysyl-[protein] + CoA [RHEA:15213]
